Organism: Alcanivorax profundi. Proteins placed by automatic annotation (unreviewed entries).

Sub-pathway: D-alanine from L-alanine
Step 1 of 1: alanine racemase (EC 5.1.1.1). Genes: alr (D4A39_15635, A0A418XU44)
  L-alanine = D-alanine [RHEA:20249]

Pathway: D-alanine biosynthesis (amino-acid biosynthesis) in Alcanivorax profundi.
